Organism: Novosphingobium fluoreni. Proteins placed by automatic annotation (unreviewed entries).

Sub-pathway: iminoaspartate from L-aspartate (oxidase route)
Step 1 of 1: L-aspartate oxidase (EC 1.4.3.16). Genes: GGR39_000155 (A0A7W6BV13)
  L-aspartate + O2 = iminosuccinate + H2O2 [RHEA:25876]

Sub-pathway: quinolinate from iminoaspartate
Step 1 of 1: quinolinate synthase (EC 2.5.1.72). Genes: nadA (GGR39_001559, A0A7W6C1F1)
  iminosuccinate + dihydroxyacetone phosphate = quinolinate + phosphate + 2 H2O + H(+) [RHEA:25888]

Sub-pathway: nicotinate D-ribonucleotide from quinolinate
Step 1 of 1: nicotinate-nucleotide diphosphorylase (carboxylating) (EC 2.4.2.19). Genes: GGR39_000514 (A0A7W6BYP5)
  nicotinate beta-D-ribonucleotide + CO2 + diphosphate = quinolinate + 5-phospho-alpha-D-ribose 1-diphosphate + 2 H(+) [RHEA:12733]

Sub-pathway: deamido-NAD(+) from nicotinate D-ribonucleotide
Step 1 of 1: nicotinate-nucleotide adenylyltransferase (EC 2.7.7.18). Genes: nadD (GGR39_000610, A0A7W6C3T7)
  nicotinate beta-D-ribonucleotide + ATP + H(+) = deamido-NAD(+) + diphosphate [RHEA:22860]

Sub-pathway: NAD(+) from deamido-NAD(+) (L-Gln route)
Step 1 of 1: NAD(+) synthase (glutamine-hydrolyzing) (EC 6.3.5.1). Genes: nadE (GGR39_001269, A0A7W6FXR5)
  deamido-NAD(+) + L-glutamine + ATP + H2O = L-glutamate + AMP + diphosphate + NAD(+) + H(+) [RHEA:24384]

Pathway: NAD(+) biosynthesis (cofactor biosynthesis) in Novosphingobium fluoreni.
